EMBL GEMs Streptomyces scabrisporus DSM 41855: Glyoxylate and dicarboxylate metabolism
Organism: Streptomyces scabrisporus DSM 41855
3 reactions and 5 genes.
The model file names no subsystems; reactions are grouped by the subsystem or pathway that their identifiers have in BiGG, VMH, KEGG or MetaCyc, so a group may be only a fragment of its pathway.

1. Glycolate oxidase (GLYCTO1), EC 1.1.3.15
   Glycolate + O2 -> Glyoxylate + Hydrogen peroxide  (cytosol)
   Genes: WP_020553349.1 or WP_020556822.1

2. Glyoxylate oxidase (GLXO1)
   Glyoxylate + H2O + NAD+ -> 2 H+ + NADH + Oxalate  (cytosol)
   Genes: WP_020552655.1 or WP_020554681.1

3. Glycine oxidase (GLYO1), EC 1.4.3.19, 1.4.3.3
   Glycine + H2O + O2 -> Glyoxylate + Hydrogen peroxide + Ammonium  (cytosol)
   Genes: WP_020550785.1

Genes: WP_020552655.1, WP_020554681.1, WP_020553349.1, WP_020556822.1, WP_020550785.1